# L484_024489 targets

Organism: Morus notabilis
Source: PlantRegMap
Method: promoter scan with the factor's binding motif, no further support

Genes with the motif in their promoter (178):
L484_027959, L484_002515, L484_011011, L484_021255, Putative, L484_004548, L484_005725, L484_005473, L484_023105, L484_017100, L484_006016, L484_016064, L484_010393, L484_021346, L484_006533, L484_007339, L484_006727, L484_014701, L484_008979, L484_025782, L484_019755, L484_012493, Protein, L484_015924, L484_027201,
L484_011699, L484_023680, L484_012380, L484_020766, L484_005905, L484_014823, L484_008448, L484_015825, L484_027358, L484_003875, L484_016876, L484_007336, L484_004148, L484_001129, L484_008348, L484_008127, L484_008039, L484_017836, L484_023383, L484_001732, L484_021370, L484_007005, L484_027157, L484_002776, L484_009812,
L484_008643, L484_005489, L484_010773, L484_020599, L484_000377, L484_014746, L484_017355, L484_005565, L484_008150, L484_024352, L484_018554, L484_017455, L484_027698, L484_012516, L484_008226, L484_027461, L484_002693, L484_027162, L484_023350, L484_024049, L484_016953, L484_024267, L484_012969, L484_005808, L484_026689,
L484_021459, L484_015888, L484_009325, L484_022052, L484_019929, L484_000232, L484_001943, L484_009665, L484_021012, L484_018261, L484_020999, L484_019511, L484_009043, L484_010866, L484_007006, L484_027580, L484_016954, L484_002464, L484_017492, L484_024593, L484_014859, L484_003249, L484_003858, L484_006817, Bifunctional,
L484_027357, L484_013729, L484_004906, L484_006837, L484_002220, L484_008514, L484_021399, L484_002792, L484_022530, L484_012970, L484_000660, L484_000117, L484_019756, L484_017784, L484_018558, L484_007810, L484_015889, L484_010680, L484_011613, L484_018407, L484_004386, L484_018582, L484_017533, L484_018406, L484_002942,
L484_004719, L484_010743, L484_025978, L484_003652, L484_024823, L484_020906, L484_000986, Cytochrome, L484_025502, L484_006222, L484_023948, L484_006871, L484_007101, L484_014467, L484_015341, L484_013215, L484_018501, L484_002753, L484_000363, L484_006534, L484_003029, L484_013780, L484_007520, L484_019868, L484_004603,
L484_016494, L484_009223, L484_006653, L484_020879, L484_018043, L484_010512, L484_018484, G-type, L484_022017, L484_017819, L484_018502, L484_004800, L484_020238, L484_006293, L484_008384, L484_001323, L484_015336, L484_026918, L484_012099, L484_027301, L484_024572, L484_013644, L484_011716, L484_013577, L484_022510,
L484_016496, L484_009297, L484_004580
